Cancer pathways
Bos taurus pathway, WikiPathways WP5434
This pathway was inferred from Homo sapiens pathway WP5434.gpml (WP5434_r142317) with a 95.0% conversion rate.
Classified as: cancer; cancer pathway; altered signaling pathway

This pathway is based on Pathways in Cancer from KEGG. It represents a combination of pathways affected in various cancers. Interactions depicted in orange are interrupted or disturbed by mutations in related genes.

How the pathway is wired:
- (TGFB1, TGFB2, TGFB3) binds TGFBR1:TGFBR2 complex
- TGFBR1:TGFBR2 complex modifies (SMAD2, SMAD3)
- (SMAD2, SMAD3) drives transcription or translation of Insesitivity to anti-growth signals [nucleus] (inhibited by (MECOM, RUNX1), (CTBP1, HDAC1, HDAC2, CTBP2); dashed line)
- (DLL3, DLL4, DLL1) binds (NOTCH1, NOTCH2, NOTCH3, NOTCH4)
- (NOTCH1, NOTCH2, NOTCH3, NOTCH4) drives transcription or translation of (HEY1, HES1, ERBB2, FLT4, HES5, HEY2, HEYL)
- (HEY1, HES1, ERBB2, FLT4, HES5, HEY2, HEYL) -> Sustained angiogenesis [nucleus] (dashed line)
- (Estradiol, Dehydroepiandrosterone, Progesterone, Flutamide, Androstenedione, Cortisol, Cortisone) binds HSP90AA1:AR:HSP90AB1:HSP90B1 complex
- HSP90AA1:AR:HSP90AB1:HSP90B1 complex -> AR
- AR -> KLK1 [nucleus]
- KLK1 [nucleus] -> Proliferation [nucleus] (dashed line)
- (JAG1, JAG2) binds (NOTCH1, NOTCH2, NOTCH3, NOTCH4)
- FASLG binds FAS
- FAS -> FADD
- FADD -> CASP8
- CASP8 -> BID
- BID -> Mitochondria
- Mitochondria -> CYCS
- CYCS -> CASP9
- CASP9 -> (CASP3, CASP7)
- SHH is linked to Cholesterol
- SHH -| PTCH1
- PTCH1 -| SMO
- SMO -> SUFU
- Carcinogens drives transcription or translation of Genomic damage [nucleus] (inhibited by GSTP1; dashed line)
- Dihydrotestosterone binds HSP90AA1:AR:HSP90AB1:HSP90B1 complex
- Testosterone binds HSP90AA1:AR:HSP90AB1:HSP90B1 complex
- (Hydroperoxyl radical, Superoxide, Nitric oxide, Acrolein, Hydrogen peroxide, Hydroxyl radical, 4-HNE) -| KEAP1
- KEAP1 -| NFE2L2
- NFE2L2 drives transcription or translation of (TXNRD1, NQO1, HMOX1, TXNRD2, TXNRD3, GSTO2, GSTA5, GSTA1, GSTA2, GSTA3, GSTA4, GSTM1, GSTM1 (LOC783879), GSTM3, GSTM4 (LOC100295687), GSTP1, GSTT1, GSTT2, MGST1, MGST2, MGST3, GSTT2B, GSTO1)
- (TXNRD1, NQO1, HMOX1, TXNRD2, TXNRD3, GSTO2, GSTA5, GSTA1, GSTA2, GSTA3, GSTA4, GSTM1, GSTM1 (LOC783879), GSTM3, GSTM4 (LOC100295687), GSTP1, GSTT1, GSTT2, MGST1, MGST2, MGST3, GSTT2B, GSTO1) -> Evaiding apoptosis [nucleus] (dashed line)
- VHL:RBX1:ELOC:ELOB:CUL2 complex -| (EPAS1, HIF1A)
- (EPAS1, HIF1A) drives transcription or translation of (VEGFD, TGFB1, TGFA, SLC2A1, PDGFB, VEGFA, VEGFB, VEGFC, TGFB2, TGFB3) (with (ARNT, ARNT2), (CREBBP, EP300))
- fumarate -| (EGLN2, EGLN1, EGLN3)
- fumarate => Malate
- (EGLN2, EGLN1, EGLN3) -| (EPAS1, HIF1A)
- Microtubule is linked to KIF7
- KIF7:SUFU:GLI1:GLI2:GLI3 complex -> (GLI1, GLI2, GLI3)
- (GLI1, GLI2, GLI3) drives transcription or translation of (PTCH1, HHIP, BMP2, BMP4, GLI1, PTCH2, WNT16, WNT4, WNT1, WNT2, WNT3, WNT5A, WNT6, WNT7A, WNT7B, WNT8A, WNT8B, WNT10B, WNT11, WNT2B, WNT9A, WNT9B, WNT10A, WNT5B, WNT3A)
- (PTCH1, HHIP, BMP2, BMP4, GLI1, PTCH2, WNT16, WNT4, WNT1, WNT2, WNT3, WNT5A, WNT6, WNT7A, WNT7B, WNT8A, WNT8B, WNT10B, WNT11, WNT2B, WNT9A, WNT9B, WNT10A, WNT5B, WNT3A) -> Proliferation [nucleus] (dashed line)
- SMAD4 is linked to (SMAD2, SMAD3)
- (APAF1, CYCS) -> Evaiding apoptosis [nucleus] (dashed line)
- (PMAIP1, BCL2L11, BBC3, BAD) -| (BCL2L1, BCL2)
- (BCL2L1, BCL2) -| Mitochondria
- CASP3 -> DCC
- DCC -> (APPL1, CASP9)
- (APPL1, CASP9) -> CASP3
- CASP3 -> Evaiding apoptosis [nucleus] (dashed line)
- (MECOM, RUNX1) -> (CTBP1, HDAC1, HDAC2, CTBP2)
- (RAD51, BRCA2) -> DNA [nucleus]
- DNA [nucleus] -> TGFBR2 [nucleus]
- DNA [nucleus] -> (MSH3, MSH6)
- DNA [nucleus] -> BAX [nucleus]
- TGFBR2 [nucleus] -> TGFBR2 (dashed line)
- BAX [nucleus] -> Mitochondria
- BAX [nucleus] -> Genomic instability [nucleus] (dashed line)
- (MSH2, MLH1) -> DNA [nucleus]
- CTNNB1 -> CTNNB1:CTNNA1:CDH1:CTNNA3:CTNNA2 complex (dashed line)
- CTNNB1 -> CTNNB1 {P} (dashed line)
- CTNNB1 {P} -> (LEF1, TCF7, TCF7L2, TCF7L1)
- (LEF1, TCF7, TCF7L2, TCF7L1) drives transcription or translation of BIRC5 [nucleus]
- (LEF1, TCF7, TCF7L2, TCF7L1) drives transcription or translation of (MYC, CCND1)
- BIRC5 [nucleus] -> Evaiding apoptosis [nucleus] (dashed line)
- (MYC, CCND1) -> Proliferation [nucleus] (dashed line)
- (WNT16, WNT4, WNT1, WNT2, WNT3, WNT5A, WNT6, WNT7A, WNT7B, WNT8A, WNT8B, WNT10B, WNT11, WNT2B, WNT9A, WNT9B, WNT10A, WNT5B, WNT3A) binds (LRP5, LRP6, FZD10, FZD2, FZD5, FZD3, FZD1, FZD4, FZD6, FZD7, FZD8, FZD9)
- (LRP5, LRP6, FZD10, FZD2, FZD5, FZD3, FZD1, FZD4, FZD6, FZD7, FZD8, FZD9) -> FRAT1:DVL1:FRAT2:DVL2:DVL3 complex
- FRAT1:DVL1:FRAT2:DVL2:DVL3 complex -| GSK3B {P}
- GSK3B {P} -| CTNNB1 {P}
- DNA damage [nucleus] -> TP53 [nucleus] (dashed line)
- TP53 [nucleus] drives transcription or translation of (POLK, GADD45G, DDB2, BAX, BAK1, GADD45B, GADD45A)
- TP53 [nucleus] drives transcription or translation of CDKN1A [nucleus]
- (POLK, GADD45G, DDB2, BAX, BAK1, GADD45B, GADD45A) -> Genomic instability [nucleus] (dashed line)
- (POLK, GADD45G, DDB2, BAX, BAK1, GADD45B, GADD45A) -> Evaiding apoptosis [nucleus] (dashed line)
- (POLK, GADD45G, DDB2, BAX, BAK1, GADD45B, GADD45A) -> Proliferation [nucleus] (dashed line)
- CDKN1A [nucleus] -| CDK4:CCND1:CDK6:CCND2:CCND3 complex
- CDK4:CCND1:CDK6:CCND2:CCND3 complex stimulates RB1 {P} [nucleus]
- RB1 {P} [nucleus] -> (E2F1, E2F2, E2F3)
- (E2F1, E2F2, E2F3) drives transcription or translation of Proliferation [nucleus] (dashed line)
- MITF [nucleus] -> Resistance to chemotherapy [nucleus] (dashed line)
- CDKN2A [nucleus] -| MDM2 [nucleus]
- MDM2 [nucleus] -| TP53 [nucleus]
- DNA [nucleus] => Telomeric DNA repeats [nucleus] + Immortality [nucleus] (promoted by TERT:TERC complex)
- AGT binds (LPAR6, AGTR1, LPAR1, F2R, LPAR2, LPAR3, LPAR4, LPAR5, F2RL3)
- (LPAR6, AGTR1, LPAR1, F2R, LPAR2, LPAR3, LPAR4, LPAR5, F2RL3) -> (GNA13, GNA12)
- (GNA13, GNA12) -> (ARHGEF12, ARHGEF11, ARHGEF1, PLEKHG5)
- (ARHGEF12, ARHGEF11, ARHGEF1, PLEKHG5) -> RHOA
- RHOA -> (ROCK1, ROCK2)
- (ROCK1, ROCK2) -> Tissue invasion and metastasis (dashed line)
- CXCL12 binds CXCR4
- CXCR4 -> (GNAI1, GNAI2, GNAI3)
- (GNAI1, GNAI2, GNAI3) -> RHOA
- (GNAI1, GNAI2, GNAI3) -| (ADCY1, ADCY2, ADCY3, ADCY4, ADCY5, ADCY6, ADCY7, ADCY8, ADCY9)
- (ADCY1, ADCY2, ADCY3, ADCY4, ADCY5, ADCY6, ADCY7, ADCY8, ADCY9) -> cAMP
- cAMP -> (PRKACA, PRKACB, PRKACG)
- (PRKACA, PRKACB, PRKACG) -> AXIN1:CTNNB1 {P}:APC2:GSK3B {P}:AXIN2:APC complex
- PGE2 binds (PTGER1, PTGER2, PTGER3, PTGER4)
- (PTGER1, PTGER2, PTGER3, PTGER4) -> GNAS
- (PTGER1, PTGER2, PTGER3, PTGER4) -> (GNB5, GNB1, GNB2, GNB3, GNG3, GNG4, GNG5, GNG7, GNG10, GNG11, GNGT1, GNGT2, GNG13, GNG2, GNG12, GNG8, GNB4)
- GNAS -> (ADCY1, ADCY2, ADCY3, ADCY4, ADCY5, ADCY6, ADCY7, ADCY8, ADCY9)
- (GNB5, GNB1, GNB2, GNB3, GNG3, GNG4, GNG5, GNG7, GNG10, GNG11, GNGT1, GNGT2, GNG13, GNG2, GNG12, GNG8, GNB4) -> (PIK3CA, PIK3CB, PIK3CD, PIK3R1, PIK3R2, PIK3R3)
- (PIK3CA, PIK3CB, PIK3CD, PIK3R1, PIK3R2, PIK3R3) -> PIP3
- PIP3 -> (AKT1, AKT2, AKT3)
- (AKT1, AKT2, AKT3) -| GSK3B {P}
- (AKT1, AKT2, AKT3) stimulates (CHUK {P}, IKBKB {P}, IKBKG {P})
- (AKT1, AKT2, AKT3) stimulates MTOR {P}
- (AKT1, AKT2, AKT3) -| CASP9 {P}
- (AKT1, AKT2, AKT3) -| BAD {P}
- (AKT1, AKT2, AKT3) -| FOXO1 {P}
- (AKT1, AKT2, AKT3) stimulates MDM2 {P}
- (AKT1, AKT2, AKT3) -| CDKN1B {P}
- (AKT1, AKT2, AKT3) -| CDKN1A {P}
- (CHUK {P}, IKBKB {P}, IKBKG {P}) stimulates NFKBIA {P}
- NFKBIA {P} -> (NFKB1, NFKB2, RELA)
- (NFKB1, NFKB2, RELA) drives transcription or translation of (PTGS2, NOS2)
- (PTGS2, NOS2) -> Sustained angiogenesis [nucleus] (dashed line)
- MTOR {P} stimulates (RPS6KB1 {P}, RPS6KB2 {P})
- CASP9 {P} -> Evaiding apoptosis [nucleus] (dashed line)
- BAD {P} -| BCL2L1
- BCL2L1 -> Evaiding apoptosis [nucleus] (dashed line)
- FOXO1 {P} -> Evaiding apoptosis [nucleus] (dashed line)
- MDM2 {P} -| TP53 [nucleus]
- TP53 [nucleus] -> Evaiding apoptosis [nucleus] (dashed line)
- CDKN1B {P} -> Proliferation [nucleus] (dashed line)
- CDKN1A {P} -> Proliferation [nucleus] (dashed line)
- CDKN2A [nucleus] -| CDK4:CCND1:CDK6:CCND2:CCND3 complex
- (LAMC3, COL4A1, COL4A2, COL4A3, COL4A4, COL4A5, COL4A6, LAMB4, FN1, LAMA1, LAMA2, LAMA3, LAMA4, LAMA5, LAMB1, LAMB2, LAMB3, LAMC1, LAMC2) binds (ITGB1, ITGA6, ITGA2, ITGA2B, ITGA3, ITGAV)
- (ITGB1, ITGA6, ITGA2, ITGA2B, ITGA3, ITGAV) -> PTK2
- PTK2 -> (PIK3CA, PIK3CB, PIK3CD, PIK3R1, PIK3R2, PIK3R3)
- MYC:MAX complex -| ZBTB17 [nucleus]
- MYC:MAX complex drives transcription or translation of CDK4:CCND1:CDK6:CCND2:CCND3 complex
- MYC:MAX complex drives transcription or translation of CKS1B
- ZBTB17 [nucleus] drives transcription or translation of CDKN2B [nucleus]
- CDKN2B [nucleus] -| CDK4:CCND1:CDK6:CCND2:CCND3 complex
- CKS1B -> SKP2:SKP1 (LOC112448833):RBX1:CUL1 complex
- SKP2:SKP1 (LOC112448833):RBX1:CUL1 complex -| CDKN1B [nucleus]
- CDKN1B [nucleus] -| CDK2 [nucleus]
- NKX3-1 -| (AKT1, AKT2, AKT3) (dashed line)
- (TRAF1, BIRC2, BIRC3, BIRC7, XIAP, TRAF2, TRAF3, TRAF4, TRAF5, TRAF6) -> Evaiding apoptosis [nucleus] (dashed line)
- PTEN -| PIP3
- CCNE1:CDK2:CCNE2 complex stimulates RB1 {P} [nucleus]
- (ABL1, BCR) stimulates (CRK {P}, CBL {P}, CRKL {P})
- (ABL1, BCR) -> (STAT5A {P}, STAT5B {P})
- (ABL1, BCR) -> GRB2
- (CRK {P}, CBL {P}, CRKL {P}) -> (PIK3CA, PIK3CB, PIK3CD, PIK3R1, PIK3R2, PIK3R3)
- (STAT5A {P}, STAT5B {P}) drives transcription or translation of (PIM2, BCL2L1, PIM1)
- (PIM2, BCL2L1, PIM1) -> Evaiding apoptosis [nucleus] (dashed line)
- GRB2 -> (SOS1, SOS2 (L2HGDH))
- (SOS1, SOS2 (L2HGDH)) -> (HRAS, NRAS, KRAS)
- (HRAS, NRAS, KRAS) -> (PIK3CA, PIK3CB, PIK3CD, PIK3R1, PIK3R2, PIK3R3)
- (HRAS, NRAS, KRAS) -> RASSF1
- (HRAS, NRAS, KRAS) -> (ARAF, BRAF, RAF1)
- (HRAS, NRAS, KRAS) -> RALGDS
- RASSF1 -> MST1
- RASSF1 -| CCND1 (dashed line)
- MST1 -> Evaiding apoptosis [nucleus] (dashed line)
- CCND1 -> Proliferation [nucleus] (dashed line)
- (ARAF, BRAF, RAF1) stimulates (MAP2K1 {P}, MAP2K2 {P})
- (MAP2K1 {P}, MAP2K2 {P}) stimulates (MAPK1 {P}, MAPK3 {P})
- (MAPK1 {P}, MAPK3 {P}) stimulates (ETS1, FOS {P}, MYC {P}, JUN {P})
- (MAPK1 {P}, MAPK3 {P}) stimulates RPS6KA5 {P} [nucleus]
- (ETS1, FOS {P}, MYC {P}, JUN {P}) drives transcription or translation of (MMP1, PGF, CXCL8, VEGFD, VEGFA, VEGFB, VEGFC, MMP2, MMP3)
- (ETS1, FOS {P}, MYC {P}, JUN {P}) drives transcription or translation of (CDK4, CCND1)
- (MMP1, PGF, CXCL8, VEGFD, VEGFA, VEGFB, VEGFC, MMP2, MMP3) -> Sustained angiogenesis [nucleus] (dashed line)
- (CDK4, CCND1) -> Proliferation [nucleus] (dashed line)
- RPS6KA5 {P} [nucleus] drives transcription or translation of MYC [nucleus] (dashed line)
- RALGDS -> (RALA, RALB)
- RALGDS -> (RHOA, RAC1, RAC2, RAC3)
- (RALA, RALB) -> RALBP1
- (RALA, RALB) -> (PLD1, PLD2)
- RALBP1 -| RAC1:RAC2:RAC3:CCDC42 complex
- (PLD1, PLD2) -> PA
- (RHOA, RAC1, RAC2, RAC3) -> (MAPK8, MAPK9, MAPK10) (dashed line)
- (MAPK8, MAPK9, MAPK10) -> Evaiding apoptosis [nucleus] (dashed line)
- CCND1 [nucleus] -> Proliferation [nucleus] (dashed line)
- (KNG1, EDN1, F2, AGT) binds (EDNRA, EDNRB, BDKRB2)
- (EDNRA, EDNRB, BDKRB2) -> (GNA11, GNAQ)
- (GNA11, GNAQ) -> (PLCB1, PLCB2, PLCB3, PLCB4)
- (PLCB1, PLCB2, PLCB3, PLCB4) -> IP3
- (PLCB1, PLCB2, PLCB3, PLCB4) -> DAG
- IP3 -> Ca²⁺
- Ca²⁺ -> (RASGRP1, RASGRP2, RASGRP3, RASGRP4)
- (RASGRP1, RASGRP2, RASGRP3, RASGRP4) -> (HRAS, NRAS, KRAS)
- DAG -> (PRKCA, PRKCB, PRKCG)
- DAG -> (RASGRP1, RASGRP2, RASGRP3, RASGRP4)
- (PRKCA, PRKCB, PRKCG) -> (ARAF, BRAF, RAF1)
- (EPO, IFNAG, IFNG, IL2, IL3, IL4, IL5, IL6, IL7, IL12A, IL12B, IL13, IL15, IL23A) binds (CSF2RB, IL23A, EPOR, IFNAR1, IFNAR2, IFNGR1, IFNGR2, IL2RA, IL2RB, IL2RG, IL3RA, IL4R, IL5RA, IL6R, IL6ST, IL7R, IL12RB1, IL12RB2, IL13RA1, IL15RA)
- (CSF2RB, IL23A, EPOR, IFNAR1, IFNAR2, IFNGR1, IFNGR2, IL2RA, IL2RB, IL2RG, IL3RA, IL4R, IL5RA, IL6R, IL6ST, IL7R, IL12RB1, IL12RB2, IL13RA1, IL15RA) -> (JAK1, JAK2, JAK3)
- (JAK1, JAK2, JAK3) stimulates (STAT3 {P}, STAT1 {P})
- (STAT3 {P}, STAT1 {P}) drives transcription or translation of (PGF, VEGFD, VEGFA, VEGFB, VEGFC)
- (PGF, VEGFD, VEGFA, VEGFB, VEGFC) -> Sustained angiogenesis [nucleus] (dashed line)
- SPI1 [nucleus] -> ? [nucleus] (dashed line)
- RUNX1 [nucleus] drives transcription or translation of AML1 target genes (CSF1R)
- AML1 target genes (CSF1R) -> Block of differentiation [nucleus] (dashed line)
- (RARA, ZBTB16) drives transcription or translation of RARa target genes [nucleus]
- (RARA, ZBTB16) drives transcription or translation of (CCNA2, CCNA1)
- (RARA, ZBTB16) -> JUP
- RARa target genes [nucleus] -> Block of differentiation [nucleus] (dashed line)
- (CCNA2, CCNA1) -> Proliferation [nucleus] (dashed line)
- JUP -> (PPARD, MYC, CCND1) (with (LEF1, TCF7, TCF7L2, TCF7L1))
- (PPARD, MYC, CCND1) -> Proliferation [nucleus] (dashed line)
- (RUNX1, RUNX1T1) drives transcription or translation of AML1 target genes (CSF1R)
- (RUNX1, RUNX1T1) -| SPI1 [nucleus]
- (RUNX1, RUNX1T1) -| CEBPA [nucleus]
- (RUNX1, RUNX1T1) -> JUP
- SPI1 [nucleus] drives transcription or translation of PU.1 target genes (CSF3R, CSF1R, CSF2RA)
- PU.1 target genes (CSF3R, CSF1R, CSF2RA) -> Block of differentiation [nucleus] (dashed line)
- CEBPA [nucleus] drives transcription or translation of C/EBPa target genes (MYC, IL6, E2F1, E2F2, E2F3, CSF1R)
- C/EBPa target genes (MYC, IL6, E2F1, E2F2, E2F3, CSF1R) -> Block of differentiation [nucleus]
- (PML, RARA) drives transcription or translation of RARa target genes [nucleus]
- (PML, RARA) -| SPI1 [nucleus] (dashed line)
- (PML, RARA) -> JUP
- TGFA binds EGFR
- (ALK, EML4) -> (PIK3CA, PIK3CB, PIK3CD, PIK3R1, PIK3R2, PIK3R3)
- (ALK, EML4) -> (JAK1, JAK2, JAK3)
- (ALK, EML4) -> (HRAS, NRAS, KRAS) (dashed line)
- RASSF5 is linked to RASSF1
- EGF binds EGFR
- (PDGFA, PDGFB) binds (EGFR, PDGFRA, MET, IGF1R, KIT, FGFR1, FLT3, ERBB2, PDGFRB, FGFR2, FGFR3, FGFR4)
- (EGFR, PDGFRA, MET, IGF1R, KIT, FGFR1, FLT3, ERBB2, PDGFRB, FGFR2, FGFR3, FGFR4) -> (PIK3CA, PIK3CB, PIK3CD, PIK3R1, PIK3R2, PIK3R3)
- (EGFR, PDGFRA, MET, IGF1R, KIT, FGFR1, FLT3, ERBB2, PDGFRB, FGFR2, FGFR3, FGFR4) -> GRB2
- (EGFR, PDGFRA, MET, IGF1R, KIT, FGFR1, FLT3, ERBB2, PDGFRB, FGFR2, FGFR3, FGFR4) stimulates (PLCG1 {P}, PLCG2 {P})
- (PLCG1 {P}, PLCG2 {P}) -> DAG
- (PLCG1 {P}, PLCG2 {P}) -> IP3
- (PRKCA, PRKCB, PRKCG) -> (ARAF, BRAF, RAF1) (dashed line)
- (PRKCA, PRKCB, PRKCG) -> (HRAS, NRAS, KRAS) (dashed line)
- (PRKCA, PRKCB, PRKCG) -> ELK1
- IP3 -> Ca²⁺ (dashed line)
- Ca²⁺ -> (PRKCA, PRKCB, PRKCG)
- Ca²⁺ -> (CALML1, CALML2, CALML3, CALML4, CALML5, CALML6)
- (CALML1, CALML2, CALML3, CALML4, CALML5, CALML6) -> (CAMK2A, CAMK2B, CAMK2D, CAMK2G)
- (IGF1, IGF2) binds IGF1R
- (DAPK1, DAPK2, DAPK3) -| (MAPK1 {P}, MAPK3 {P})
- KITLG binds KIT
- (RET, CCDC6, NCOA4) -> (HRAS, NRAS, KRAS) (dashed line)
- FLT3LG binds FLT3
- HGF binds MET
- RASSF1 -| (HRAS, NRAS, KRAS)
- FGF1 binds (EGFR, PDGFRA, MET, IGF1R, KIT, FGFR1, FLT3, ERBB2, PDGFRB, FGFR2, FGFR3, FGFR4)
- (TFG, NTRK1, TPM3, TPR) -> (HRAS, NRAS, KRAS) (dashed line)
- Ligands binds (RXRA, RXRB, RXRG)
- Ligands binds PPARG [nucleus]
- (RXRA, RXRB, RXRG) drives transcription or translation of Proliferation [nucleus]
- (RXRA, RXRB, RXRG) is linked to PPARG:PAX8 complex
- PPARG [nucleus] drives transcription or translation of Proliferation [nucleus]
- Retinoic Acid binds (RXRA, RARB, RXRB, RXRG)
- (ALK, EML4) -> (PLCG1 {P}, PLCG2 {P})
- Estradiol -> Estradiol
- Estradiol binds (ESR1, ESR2)
- (ESR1, ESR2) stimulates Estradiol [nucleus]
- Estradiol [nucleus] is linked to (NCOA3, JUN, FOS, ESR1, SP1, ESR2, NCOA1)
- (NCOA3, JUN, FOS, ESR1, SP1, ESR2, NCOA1) drives transcription or translation of (PPARD, MYC, CCND1)

Also drawn, without a connecting line: FH

Members (491): VHL, VEGFD, TXNRD1, TRAF1, TGFBR1, TGFB1, TGFA, TFG, TERT, TERC, SLC2A1, SKP2, LOC112448833, RXRA, RHOA, RET, RBX1, RAD51, PTGS2, PTGER1, PTCH1, PRKACA, PPARD, POLK, PML, PMAIP1, PLD1, PDGFB, PDGFA, NQO1, NOS2, NCOA3, MYC, MSH3, MSH2, MMP1, MLH1, MECOM, LRP5, LPAR6, LEF1, KNG1, JUN, JAK1, JAG1, IGF1, HSP90AA1, HEY1, GNB5, GADD45G, FRAT1, FOS, FH, F2, ESR1, ELOC, ELOB, EGLN2, EDNRA, EDN1, DVL1, DLL3, DDB2, CUL2, CTNNB1, CTNNA1, CTBP1, CSF3R, CSF1R, CREBBP, CDK4, CDH1, CCND1, CASP3, CAMK2A, BRCA2, BIRC2, BCL2L11, BCL2L1, BCL2, BBC3, BAX, BAK1, BAD, AXIN1, ARNT, ARHGEF12, APAF1, ADCY1, ABL1, ARAF, RPS6KB1, FLT3LG, NFE2L2, KIF7, RB1, MAPK1, SHH, FASLG, FOXO1, EGFR, BID, MAX, RAC1, HRAS, MDM2, CASP8, FADD, FGF1, STAT2, SPI1, CCNE1, IL6, MITF, RASSF1, APC2, CDK2, PPARG, ELK1, NKX3-1, CDKN1B, CEBPA, PIK3CA, NFKB1, RUNX1, CDKN2A, AGT, ITGB1, SMO, CXCR4, GNA11, KEAP1, ZBTB17, SMAD4, CRK, CDKN2B, JUP, RALGDS, AR, NFKBIA, SMAD2, PIM2, E2F1, RPS6KA5, APPL1, HMOX1, SOS1, TGFBR2, ITGA6, HHIP, STAT5A, CASP9, DCC, ALK, RARA, PRKCA, TP53, KLK1, WNT16, PDGFRA, GNA13, MET, SUFU, HES1, STAT3, GRB2, MSH6, PGF, CKS1B, MAPK8, BMP2, IGF1R, KITLG, GNAS, RALA, KIT, PTEN, FGFR1, DAPK1, GLI1, ERBB2, PLCB1, RASSF5, GNAI1, PTK2, EPAS1, NOTCH1, CDKN1A, HGF, RASGRP1, RARB, ETS1, RALBP1, ROCK1, MTOR, CXCL12, PLCG1, FLT3, GSTP1, BIRC5, FLT4, STAT1, FAS, MAP2K1, CXCL8, HDAC1, CYCS, CHUK, CSF2RA, EGF, CCNA2, GSK3B, JAG2, DLL4, DLL1, GLI2, GLI3, HSP90AB1, HSP90B1, NOTCH2, NOTCH3, NOTCH4, BMP4, PTCH2, HES5, HEY2, HEYL, EGLN1, EGLN3, HIF1A, ARNT2, EP300, VEGFA, VEGFB, VEGFC, TGFB2, TGFB3, TXNRD2, TXNRD3, CASP7, SMAD3, HDAC2, CTBP2, GADD45B, GADD45A, CDK6, CCND2, CCND3, E2F2, E2F3, CCNE2, CUL1, ZBTB16, RUNX1T1, CCNA1, TCF7, TCF7L2, TCF7L1, SP1, ESR2, NCOA1, RXRB, RXRG, PAX8, MMP2, MMP3, MAPK3, DAPK2, DAPK3, MAP2K2, BRAF, RAF1, NRAS, KRAS, L2HGDH, PDGFRB, FGFR2, FGFR3, FGFR4, IGF2, RALB, PLD2, RAC2, RAC3, MAPK9, MAPK10, CCDC42, PLCG2, EML4, PRKCB, PRKCG, CCDC6, NCOA4, NTRK1, TPM3, TPR, CTNNA3, CTNNA2, AXIN2, APC, FRAT2, DVL2, DVL3, LRP6, PTGER2, PTGER3, PTGER4, AGTR1, LPAR1, F2R, LPAR2, LPAR3, LPAR4, LPAR5, F2RL3, GNA12, ARHGEF11, ARHGEF1, PLEKHG5, ROCK2, GNAI2, GNAI3, ADCY2, ADCY3, ADCY4, ADCY5, ADCY6, ADCY7, ADCY8, ADCY9, PRKACB, GNB1, GNB2, GNB3, GNG3, GNG4, GNG5, GNG7, GNG10, GNG11, GNGT1, PIM1, BIRC3, BIRC7, XIAP, TRAF2, TRAF3, TRAF4, TRAF5, TRAF6, GNGT2, GNG13, GNG2, GNG12, GNG8, GNB4, ITGA2, ITGA2B, ITGA3, ITGAV, EDNRB, BDKRB2, GNAQ, PLCB2, PLCB3, PLCB4, JAK2, JAK3, RASGRP2, RASGRP3, RASGRP4, MST1, STAT5B, STAT4, STAT6, BCR, CBL, CRKL, PIK3CB, PIK3CD, PIK3R1, PIK3R2, PIK3R3, AKT1, AKT2, AKT3, IKBKB, IKBKG, NFKB2, RELA, RPS6KB2, CALML4, CALML5, CALML6, CAMK2B, CAMK2D, CAMK2G, WNT4, WNT1, WNT2, WNT3, WNT5A, WNT6, WNT7A, WNT7B, WNT8A, WNT8B, WNT10B, WNT11, WNT2B, WNT9A, WNT9B, WNT10A, WNT5B, WNT3A, FZD10, FZD2, FZD5, FZD3, FZD1, FZD4, FZD6, FZD7, FZD8, FZD9, LAMC3, COL4A1, COL4A2, COL4A3, COL4A4, COL4A5, COL4A6, LAMB4, FN1, LAMA1, LAMA2, LAMA3, LAMA4, LAMA5, LAMB1,
LAMB2, LAMB3, LAMC1, LAMC2, GSTO2, GSTA5, GSTA1, GSTA2, GSTA3, GSTA4, LOC783879, GSTM3, LOC100295687, GSTT1, GSTT2, MGST1, MGST2, MGST3, GSTO1, EPO, IFNAG, IFNG, IL2, IL3, IL4, IL5, IL7, IL12A, IL12B, IL13, IL15, IL23A, CSF2RB, EPOR, IFNAR1, IFNAR2, IFNGR1, IFNGR2, IL2RA, IL2RB, IL2RG, IL3RA, IL4R, IL5RA, IL6R, IL6ST, IL7R, IL12RB1, IL12RB2, IL13RA1, IL15RA

Compounds: PIP3, Hydroperoxyl radical, Cholesterol, cAMP, PA, Estradiol, Superoxide, fumarate, Testosterone, Ca²⁺, IP3, Nitric oxide, Dehydroepiandrosterone, DAG, PGE2, DNA, Acrolein, Retinoic Acid, Progesterone, Hydrogen peroxide, Hydroxyl radical, Dihydrotestosterone, Flutamide, Androstenedione, Cortisol, Cortisone, Malate, 4-HNE

Linked pathways: Notch signaling pathway; Hedgehog signaling pathway; TGF-beta signaling pathway; VEGF signaling pathway; Wnt signaling pathway; MAPK signaling pathway; Estrogen signaling pathway; Focal adhesion; mTOR signaling pathway; p53 signaling pathway; Calcium signaling pathway; Apoptosis; Adherens junction; PPAR signaling pathway; cAMP signaling pathway; Cell cycle; PI3K-Akt signaling pathway; Jak-STAT signaling pathway; HIF-1 signaling pathway
Diagram labels: Oxidative or electrophilic stress; Mitochondria
References:
- Pathways in cancer https://www.kegg.jp/dbget-bin/www_bget?pathway+hsa05200. KEGG Pathway hsa05200